Clusters of the STRING functional association network
Organism: Lactuca sativa

Mixed, incl. Alginate lyase, and Peroxiredoxin-like 2A/B/C: LSAT_8X36700, LSAT_6X16940, LSAT_7X110740, LSAT_7X60100, LSAT_3X64621, LSAT_3X64681
RNA Polymerase II Transcription Termination, and Long-day photoperiodism: LSAT_7X65860, LSAT_1X93761, LSAT_9X58420, LSAT_6X25861, LSAT_7X45801, LSAT_8X31480, LSAT_5X143161, LSAT_2X127120, LSAT_3X43181, LSAT_9X103061, LSAT_1X49181, LSAT_7X59201, LSAT_2X116140, LSAT_6X31400, LSAT_5X33860, LSAT_7X110720, LSAT_3X35740, LSAT_2X69001, LSAT_4X139660, LSAT_9X119700, LSAT_1X21181, LSAT_0X39640, LSAT_3X102381, LSAT_6X42681, LSAT_4X166740, LSAT_2X110120, LSAT_2X108860, LSAT_6X80880, LSAT_4X146681, LSAT_4X26121, LSAT_4X181660, LSAT_2X117740, LSAT_8X77900, LSAT_7X6120, LSAT_4X89040, LSAT_2X67741, LSAT_3X64740, LSAT_6X7421, LSAT_8X11560, LSAT_1X48640, LSAT_0X16600, LSAT_9X116081, LSAT_9X116221, LSAT_3X86221, LSAT_0X10121, LSAT_6X89421, LSAT_6X13001, LSAT_5X106820, LSAT_5X30781, LSAT_5X30661, LSAT_6X68181, LSAT_3X116081, LSAT_8X34141, LSAT_7X76760
Mixed, incl. Modulation by host of symbiont process, and Alginate lyase: LSAT_5X68961, LSAT_1X480, LSAT_4X40720, LSAT_4X40660, LSAT_4X125340, LSAT_3X53860, LSAT_4X78740, LSAT_2X89300, LSAT_9X40981, LSAT_1X57020, LSAT_2X55400, LSAT_1X80561
Mixed, incl. Alginate lyase, and ABC transporters in lipid homeostasis: LSAT_3X53860, LSAT_4X78740, LSAT_2X89300, LSAT_9X40981, LSAT_2X55400
Mixed, incl. Modulation by host of symbiont process, and Seed dormancy control: LSAT_5X68961, LSAT_1X480, LSAT_4X40720, LSAT_4X125340, LSAT_1X57020
Mixed, incl. LETM1/MDM38-like, and Ligand-gated ion channel: LSAT_5X128621, LSAT_5X128601, LSAT_5X134580, LSAT_8X102760, LSAT_2X81341
Mixed, incl. Transcription export complex, and Chromatin target of PRMT1 protein, C-terminal: LSAT_1X93761, LSAT_8X31480, LSAT_5X143161, LSAT_9X103061, LSAT_6X31400, LSAT_7X110720, LSAT_2X69001, LSAT_1X21181, LSAT_3X102381, LSAT_2X110120, LSAT_2X108860, LSAT_6X80880, LSAT_4X146681, LSAT_2X117740, LSAT_8X77900, LSAT_4X89040, LSAT_3X64740, LSAT_6X7421, LSAT_0X16600, LSAT_9X116081, LSAT_3X86221, LSAT_6X13001, LSAT_5X106820, LSAT_5X30781, LSAT_5X30661, LSAT_3X116081
Mixed, incl. Arbuscular mycorrhizal association, and Non-specific lipid-transfer protein-like: LSAT_1X86540, LSAT_6X30441, LSAT_7X24060, LSAT_5X182821, LSAT_8X162820, LSAT_5X13301, LSAT_4X164800, LSAT_8X160821, LSAT_6X8220, LSAT_5X136120, LSAT_3X66581, LSAT_7X85221, LSAT_4X175661, LSAT_5X118320, LSAT_5X118440, LSAT_1X30640, LSAT_4X180521, LSAT_7X113461
Mixed, incl. Arbuscular mycorrhizal association, and E3 ubiquitin-protein ligase BAH1: LSAT_1X86540, LSAT_6X30441, LSAT_7X24060, LSAT_5X182821, LSAT_8X162820, LSAT_5X13301, LSAT_8X160821, LSAT_3X66581, LSAT_4X175661, LSAT_5X118440, LSAT_4X180521
Mixed, incl. Arbuscular mycorrhizal association, and E3 ubiquitin-protein ligase BAH1: LSAT_1X86540, LSAT_6X30441, LSAT_5X182821, LSAT_8X162820, LSAT_3X66581, LSAT_4X180521
Non-specific lipid-transfer protein-like, and GRAS domain family: LSAT_4X164800, LSAT_5X136120, LSAT_5X118320, LSAT_1X30640, LSAT_7X113461
Transcription export complex, and Chromatin target of PRMT1 protein, C-terminal: LSAT_1X93761, LSAT_5X143161, LSAT_9X103061, LSAT_6X31400, LSAT_2X69001, LSAT_1X21181, LSAT_3X102381, LSAT_2X110120, LSAT_2X117740, LSAT_8X77900, LSAT_4X89040, LSAT_3X64740, LSAT_0X16600, LSAT_3X86221, LSAT_6X13001, LSAT_5X30781, LSAT_5X30661
Mixed, incl. GRAS domain family, and Fatty acyl-AMP ligase /fatty acyl-CoA ligase: LSAT_4X96261, LSAT_4X158161, LSAT_6X18160, LSAT_6X18200, LSAT_1X128240, LSAT_6X16841, LSAT_6X16901, LSAT_6X50280, LSAT_6X50161, LSAT_4X68360, LSAT_6X31961, LSAT_1X63941, LSAT_3X107161, LSAT_5X7021, LSAT_2X59800, LSAT_3X22401, LSAT_3X82461, MLO-10, LSAT_1X26480, LSAT_7X5961, LSAT_1X105740, LSAT_3X83680, LSAT_9X37380, LSAT_9X37360, LSAT_9X37400, LSAT_9X37420, LSAT_8X49140, LSAT_8X36340, LSAT_8X128480, LSAT_6X88560, LSAT_6X88600, LSAT_6X88580, LSAT_4X100740, LSAT_2X101081, LSAT_5X2381, LSAT_2X17201, LSAT_5X13921, LSAT_4X73000
Mixed, incl. GRAS domain family, and Phytocyanin: LSAT_4X96261, LSAT_6X18160, LSAT_6X18200, LSAT_1X128240, LSAT_6X16841, LSAT_6X16901, LSAT_6X50161, LSAT_4X68360, LSAT_6X31961, LSAT_3X107161, LSAT_5X7021, LSAT_2X59800, LSAT_3X22401, LSAT_7X5961, LSAT_1X105740, LSAT_3X83680, LSAT_9X37380, LSAT_9X37360, LSAT_9X37400, LSAT_9X37420, LSAT_8X49140, LSAT_8X36340, LSAT_8X128480, LSAT_6X88560, LSAT_6X88600, LSAT_6X88580, LSAT_4X100740, LSAT_5X2381, LSAT_2X17201, LSAT_5X13921, LSAT_4X73000
Mixed, incl. GRAS domain family, and Non-membrane spanning protein tyrosine kinase activity: LSAT_4X96261, LSAT_6X18160, LSAT_1X128240, LSAT_6X16841, LSAT_6X16901, LSAT_4X68360, LSAT_6X31961, LSAT_3X107161, LSAT_5X7021, LSAT_2X59800, LSAT_3X22401, LSAT_7X5961, LSAT_1X105740, LSAT_9X37380, LSAT_9X37360, LSAT_9X37400, LSAT_9X37420, LSAT_8X49140, LSAT_8X36340, LSAT_8X128480, LSAT_6X88560, LSAT_6X88600, LSAT_6X88580, LSAT_4X100740, LSAT_5X13921
Mixed, incl. GRAS domain family, and Non-membrane spanning protein tyrosine kinase activity: LSAT_4X96261, LSAT_6X18160, LSAT_1X128240, LSAT_6X16841, LSAT_6X16901, LSAT_6X31961, LSAT_3X107161, LSAT_5X7021, LSAT_3X22401, LSAT_7X5961, LSAT_9X37380, LSAT_9X37360, LSAT_9X37400, LSAT_9X37420, LSAT_8X49140, LSAT_8X36340, LSAT_8X128480, LSAT_6X88600, LSAT_4X100740, LSAT_5X13921
Mostly uncharacterized, incl. DHH phosphoesterase superfamily, and ANTH domain: LSAT_4X96261, LSAT_6X16901, LSAT_3X107161, LSAT_5X7021, LSAT_3X22401, LSAT_7X5961, LSAT_9X37380, LSAT_9X37360, LSAT_8X49140, LSAT_8X36340, LSAT_8X128480, LSAT_6X88600, LSAT_5X13921
Mixed, incl. Non-membrane spanning protein tyrosine kinase activity, and Abscisic acid binding: LSAT_3X107161, LSAT_5X7021, LSAT_3X22401, LSAT_7X5961, LSAT_9X37380
Chromatin target of PRMT1 protein, C-terminal, and RNA helicase, DEAD-box type, Q motif: LSAT_6X31400, LSAT_2X69001, LSAT_2X117740, LSAT_4X89040, LSAT_5X30781
Mixed, incl. DHH phosphoesterase superfamily, and GRAS domain family: LSAT_6X16901, LSAT_9X37360, LSAT_8X49140, LSAT_8X128480, LSAT_6X88600, LSAT_5X13921
Chloroplast enhancing stress tolerance protein, and Phytocyanin: LSAT_4X68360, LSAT_2X59800, LSAT_1X105740, LSAT_6X88560, LSAT_6X88580
Fatty acyl-AMP ligase /fatty acyl-CoA ligase, and Calmodulin-binding: LSAT_4X158161, LSAT_6X50280, LSAT_3X82461, MLO-10, LSAT_2X101081
Mostly uncharacterized, incl. DVL family, and Epidermal patterning factor proteins: LSAT_3X116801, LSAT_1X70420, LSAT_7X89600, LSAT_7X2000, LSAT_9X100101, LSAT_6X101541, LSAT_6X50860, LSAT_6X52180, LSAT_5X114241, LSAT_5X114460, LSAT_5X114261, LSAT_4X125420, LSAT_9X64901, LSAT_7X60640, LSAT_7X25701, LSAT_3X87720, LSAT_9X28941, LSAT_9X28881, LSAT_9X28901, LSAT_9X28921, LSAT_9X119620, LSAT_5X104580, LSAT_3X94000, LSAT_6X22680, LSAT_2X89680, LSAT_1X18621, LSAT_1X57561, LSAT_9X63720, LSAT_5X132021, LSAT_1X110881, LSAT_4X150201, LSAT_8X90281, LSAT_5X169241, LSAT_9X16260, LSAT_8X47881, LSAT_2X99521, LSAT_1X127360, LSAT_5X34461, LSAT_7X75620, LSAT_6X112320, LSAT_7X14021, LSAT_4X31200
Mostly uncharacterized, incl. DVL family, and Epidermal patterning factor proteins: LSAT_7X89600, LSAT_7X2000, LSAT_6X101541, LSAT_6X50860, LSAT_6X52180, LSAT_5X114241, LSAT_5X114460, LSAT_5X114261, LSAT_4X125420, LSAT_9X64901, LSAT_7X60640, LSAT_7X25701, LSAT_3X87720, LSAT_9X28941, LSAT_9X28881, LSAT_9X28901, LSAT_9X28921, LSAT_9X119620, LSAT_5X104580, LSAT_3X94000, LSAT_6X22680, LSAT_2X89680, LSAT_1X18621, LSAT_1X57561, LSAT_9X63720, LSAT_5X132021, LSAT_4X150201, LSAT_5X169241, LSAT_9X16260, LSAT_2X99521, LSAT_1X127360, LSAT_5X34461, LSAT_7X75620, LSAT_6X112320, LSAT_4X31200
Mostly uncharacterized, incl. DVL family, and Non-specific lipid-transfer protein-like: LSAT_7X89600, LSAT_6X101541, LSAT_5X114241, LSAT_5X114261, LSAT_4X125420, LSAT_9X64901, LSAT_7X60640, LSAT_3X87720, LSAT_5X104580, LSAT_3X94000, LSAT_2X89680, LSAT_1X57561, LSAT_5X169241, LSAT_9X16260, LSAT_2X99521, LSAT_1X127360, LSAT_7X75620, LSAT_6X112320
Mostly uncharacterized, incl. Non-specific lipid-transfer protein-like, and Ribosomal L18 of archaea, bacteria, mitoch. and chloroplast: LSAT_5X114241, LSAT_9X64901, LSAT_3X87720, LSAT_5X104580, LSAT_3X94000, LSAT_2X89680, LSAT_1X57561, LSAT_9X16260, LSAT_2X99521, LSAT_7X75620, LSAT_6X112320
Mixed, incl. Non-specific lipid-transfer protein-like, and Ribosomal L18 of archaea, bacteria, mitoch. and chloroplast: LSAT_9X64901, LSAT_3X87720, LSAT_5X104580, LSAT_9X16260, LSAT_2X99521
Mixed, incl. E3 ubiquitin-protein ligase BAH1, and Late embryogenesis abundant protein: LSAT_7X2000, LSAT_6X50860, LSAT_5X114460, LSAT_7X25701, LSAT_9X28941, LSAT_9X28881, LSAT_9X28901, LSAT_9X28921, LSAT_1X18621, LSAT_9X63720, LSAT_4X150201
Mixed, incl. Late embryogenesis abundant protein: LSAT_7X2000, LSAT_6X50860, LSAT_5X114460, LSAT_9X28941, LSAT_9X28881
Transferase family, and Transcription factor MYC/MYB N-terminal: LSAT_2X77001, LSAT_3X27360, LSAT_6X25901, LSAT_6X26921, LSAT_7X82381, LSAT_7X82441, LSAT_5X153681, LSAT_7X14441, LSAT_6X3301, LSAT_4X116280, LSAT_8X109761, LSAT_9X17741, LSAT_1X103080, LSAT_6X20781, LSAT_8X34381, LSAT_8X155680, LSAT_3X56201, LSAT_8X19781, LSAT_8X19841, LSAT_9X40000, LSAT_1X125361, LSAT_9X45161, LSAT_1X24280, LSAT_5X110461, LSAT_8X17420, LSAT_4X131280, LSAT_3X83141, LSAT_6X6380, LSAT_0X20400, LSAT_4X71800, LSAT_9X115301, LSAT_3X116061
Mixed, incl. Gibberellin catabolic process, and Transcription factor MYC/MYB N-terminal: LSAT_2X77001, LSAT_3X27360, LSAT_6X25901, LSAT_6X26921, LSAT_7X82381, LSAT_7X82441, LSAT_5X153681, LSAT_7X14441, LSAT_8X109761, LSAT_9X17741, LSAT_6X20781, LSAT_8X34381, LSAT_8X155680, LSAT_8X19841, LSAT_9X40000, LSAT_1X125361, LSAT_9X45161, LSAT_1X24280, LSAT_5X110461, LSAT_8X17420, LSAT_4X131280, LSAT_3X83141, LSAT_6X6380, LSAT_0X20400, LSAT_4X71800, LSAT_9X115301, LSAT_3X116061
Mixed, incl. Gibberellin catabolic process, and NAD(P)H oxidase H2O2-forming activity: LSAT_2X77001, LSAT_3X27360, LSAT_6X26921, LSAT_7X82381, LSAT_5X153681, LSAT_7X14441, LSAT_8X109761, LSAT_9X17741, LSAT_6X20781, LSAT_8X155680, LSAT_9X40000, LSAT_9X45161, LSAT_1X24280, LSAT_5X110461, LSAT_8X17420, LSAT_4X131280, LSAT_3X83141, LSAT_6X6380, LSAT_0X20400
Mostly uncharacterized, incl. Histone H3-K4 demethylation, and Protein of unknown function DUF3537: LSAT_3X27360, LSAT_6X26921, LSAT_5X153681, LSAT_7X14441, LSAT_8X109761, LSAT_9X17741, LSAT_6X20781, LSAT_1X24280, LSAT_5X110461, LSAT_8X17420, LSAT_4X131280, LSAT_3X83141
Mixed, incl. Histone H3-K4 demethylation, and Protein of unknown function DUF3537: LSAT_6X26921, LSAT_5X153681, LSAT_7X14441, LSAT_9X17741, LSAT_1X24280, LSAT_5X110461, LSAT_8X17420
Transcription export complex: LSAT_1X93761, LSAT_5X143161, LSAT_9X103061, LSAT_1X21181, LSAT_6X13001
Anther wall tapetum development, and Gibberellin catabolic process: LSAT_6X25901, LSAT_8X34381, LSAT_1X125361, LSAT_4X71800, LSAT_9X115301
Mixed, incl. Glycosyl transferase family 2, and Expansin: LSAT_2X21541, LSAT_6X42601, LSAT_8X51661, LSAT_0X46160, LSAT_6X28201, LSAT_6X25040, LSAT_1X51360, LSAT_9X75820, LSAT_7X115980, LSAT_3X35560, LSAT_3X45680, LSAT_7X40220, LSAT_2X124321, LSAT_2X124301, LSAT_5X165440, LSAT_3X4521, LSAT_9X112301, LSAT_4X141521, MLO-9, LSAT_5X134601, LSAT_8X137141, LSAT_6X111320, LSAT_2X21600, LSAT_2X21620, LSAT_2X21801, LSAT_2X119280, LSAT_8X134201, LSAT_3X26640, LSAT_2X83840, LSAT_8X75181, LSAT_2X96600, LSAT_3X104021, LSAT_5X84741, LSAT_5X84781, LSAT_5X84801, LSAT_5X84821, LSAT_4X48900, LSAT_6X78920, LSAT_6X78860, LSAT_6X78980
Mixed, incl. Expansin, and Aldolase/RraA: LSAT_0X46160, LSAT_6X28201, LSAT_9X75820, LSAT_7X115980, LSAT_3X35560, LSAT_7X40220, LSAT_2X124321, LSAT_2X124301, LSAT_5X165440, LSAT_3X4521, LSAT_9X112301, LSAT_4X141521, MLO-9, LSAT_6X111320, LSAT_2X119280, LSAT_3X26640, LSAT_2X83840, LSAT_8X75181, LSAT_3X104021, LSAT_5X84741, LSAT_5X84781, LSAT_5X84801, LSAT_5X84821, LSAT_4X48900, LSAT_6X78920, LSAT_6X78860, LSAT_6X78980
Mixed, incl. Expansin, and Aldolase/RraA: LSAT_0X46160, LSAT_6X28201, LSAT_7X115980, LSAT_3X35560, LSAT_7X40220, LSAT_2X124321, LSAT_2X124301, LSAT_3X4521, LSAT_9X112301, MLO-9, LSAT_6X111320, LSAT_2X119280, LSAT_2X83840, LSAT_8X75181, LSAT_5X84741, LSAT_5X84781, LSAT_5X84801, LSAT_5X84821, LSAT_6X78920, LSAT_6X78860, LSAT_6X78980
Mixed, incl. Carbohydrate binding domain CBM49, and Pectinesterase inhibitor activity: LSAT_0X46160, LSAT_6X28201, LSAT_3X35560, LSAT_2X124321, LSAT_2X124301, LSAT_6X111320, LSAT_5X84741, LSAT_5X84781, LSAT_5X84801, LSAT_5X84821, LSAT_6X78860
